# Sulfur relay system - Treponema ruminis
KEGG pathway tri04122
Organism: Treponema ruminis (Prokaryotes > Bacteria > Spirochaetota > Treponema)
Derived from the reference map by orthology, which does not show that the pathway is active here.
Class: Genetic Information Processing > Folding, sorting and degradation

Ubiquitin and ubiquitin-like proteins (Ubls) are signalling messengers that control many cellular functions, such as cell proliferation, apoptosis, and DNA repair. It is suggested that Ub-protein modification evolved from prokaryotic sulfurtransfer systems. Molybdenum cofactor (Moco) and thiamin are sulfur-containing cofactors whose biosynthesis includes a key sulfur transfer step that uses unique sulfur carrier proteins, MoaD and ThiS. Ubiquitin, MoaD, and ThiS are all structurally related proteins whose C-termini are activated through adenylation by homologous E1-like enzymes. s2T biosynthesis may share similar chemistry with Moco and thiamin synthesis. In Saccharomyces cerevisiae, Urm1 and Uba4 function as part of a ubl protein conjugation system, though they have sequence homology to bacterial sulfur-transfer enzymes and the ability to function in sulfur transfer.

## Interactions and regulation (reference wiring, genes placed by orthology)
* Key: -> activation, -| inhibition, => induced expression, =| repressed expression, --- binding, -+- dissociation, ..> indirect effect, -/- lost interaction, ... state change.
* DYE50_04415 [iscS] -> DYE50_07995 [thiI]

## Genes
* DYE50_04415: cysteine desulfurase [K04487; EC 2.8.1.7]
* DYE50_04865: tRNA 2-thiouridine(34) synthase MnmA [K00566; EC 2.8.1.13]
* DYE50_07995: tRNA 4-thiouridine(8) synthase ThiI [K03151; EC 2.8.1.4]
